AMP biosynthesis via de novo pathway in Acromyrmex heyeri

Class: Purine metabolism. Proteins placed by automatic annotation (unreviewed entries).

Sub-pathway: AMP from IMP
Step 1 of 2: adenylosuccinate synthase (EC 6.3.4.4). Genes: G6Z77_0000676 (A0A836G5G8)
  IMP + L-aspartate + GTP = N(6)-(1,2-dicarboxyethyl)-AMP + GDP + phosphate + 2 H(+) [RHEA:15753]
Step 2 of 2: adenylosuccinate lyase (EC 4.3.2.2). Genes: Adsl_0 (G6Z77_0015113, A0A836FK20)
  N(6)-(1,2-dicarboxyethyl)-AMP = fumarate + AMP [RHEA:16853]
  (2S)-2-[5-amino-1-(5-phospho-beta-D-ribosyl)imidazole-4-carboxamido]succinate = 5-amino-1-(5-phospho-beta-D-ribosyl)imidazole-4-carboxamide + fumarate [RHEA:23920]
